Phosphatidylinositol signaling system - Eumetopias jubatus (Steller sea lion)
KEGG pathway eju04070
Organism: Eumetopias jubatus (Steller sea lion) (Eukaryotes > Animals > Mammals > Carnivora)
Projected from a reference pathway through KEGG orthologs, so not all of it need apply to this organism.
Class: Environmental Information Processing > Signal transduction

Reactions:
  1D-myo-Inositol 3-phosphate => myo-Inositol. 1D-myo-Inositol 3-phosphate + H2O <=> myo-Inositol + Orthophosphate (R01187, EC 3.1.3.25). Catalysed by myo-inositol-1(or 4)-monophosphatase: IMPA2 (114198061), IMPA1 (114216248).
  myo-Inositol + CDP-diacylglycerol => 1-Phosphatidyl-D-myo-inositol. CDP-diacylglycerol + myo-Inositol <=> CMP + 1-Phosphatidyl-D-myo-inositol (R01802, EC 2.7.8.11). Catalysed by CDP-diacylglycerol--inositol 3-phosphatidyltransferase: CDIPT (114214426).
  1-Phosphatidyl-D-myo-inositol => 1,2-Diacyl-sn-glycerol + Inositol 1-phosphate. 1-Phosphatidyl-D-myo-inositol + H2O <=> Inositol 1-phosphate + 1,2-Diacyl-sn-glycerol (R03332, EC 3.1.4.11). Catalysed by phosphatidylinositol phospholipase C, gamma-1: PLCG1 (114223136); phosphatidylinositol phospholipase C, delta: PLCD4 (114200146), PLCD3 (114200570), PLCD1 (114212307); phosphatidylinositol phospholipase C, beta: PLCB1 (114216386), PLCB4 (114216392), PLCB3 (114220426), PLCB2 (114221305); phosphatidylinositol phospholipase C, gamma-2: PLCG2 (114202334); phosphatidylinositol phospholipase C, epsilon: PLCE1 (114205325); phosphatidylinositol phospholipase C, zeta: PLCZ1 (114221599).
  Inositol 1-phosphate => myo-Inositol. Inositol 1-phosphate + H2O <=> myo-Inositol + Orthophosphate (R01185, EC 3.1.3.25). Catalysed by myo-inositol-1(or 4)-monophosphatase: IMPA2, IMPA1.
  1,2-Diacyl-sn-glycerol => Phosphatidate. ATP + 1,2-Diacyl-sn-glycerol <=> ADP + Phosphatidate (R02240, EC 2.7.1.107). Catalysed by diacylglycerol kinase (ATP): DGKQ (114196464), DGKK (114200696), DGKE (114200710), DGKG (114207022), DGKD (114210744), DGKI (114211632), DGKH (114212353), DGKA (114214908), DGKZ (114215327), DGKB (114221089).
  Phosphatidate => CDP-diacylglycerol. CTP + Phosphatidate <=> Diphosphate + CDP-diacylglycerol (R01799, EC 2.7.7.41). Catalysed by phosphatidate cytidylyltransferase: CDS2 (114220682), CDS1 (114224872).
  1-Phosphatidyl-D-myo-inositol => 1-Phosphatidyl-1D-myo-inositol 4-phosphate. ATP + 1-Phosphatidyl-D-myo-inositol <=> ADP + 1-Phosphatidyl-1D-myo-inositol 4-phosphate (R03361, EC 2.7.1.67). Catalysed by phosphatidylinositol 4-kinase A: PI4KA (114201948); phosphatidylinositol 4-kinase type 2: PI4K2B (114197329), PI4K2A (114205344); phosphatidylinositol 4-kinase B: PI4KB (114197349).
  1-Phosphatidyl-1D-myo-inositol 4-phosphate => 1-Phosphatidyl-D-myo-inositol 4,5-bisphosphate. ATP + 1-Phosphatidyl-1D-myo-inositol 4-phosphate <=> ADP + 1-Phosphatidyl-D-myo-inositol 4,5-bisphosphate (R03469, EC 2.7.1.68). Catalysed by 1-phosphatidylinositol-4-phosphate 5-kinase: PIP5K1A (114197260), PIP5K1B (114219794), PIP5K1C (114226139).
  1-Phosphatidyl-D-myo-inositol 4,5-bisphosphate => D-myo-Inositol 1,4,5-trisphosphate + 1,2-Diacyl-sn-glycerol. 1-Phosphatidyl-D-myo-inositol 4,5-bisphosphate + H2O <=> D-myo-Inositol 1,4,5-trisphosphate + 1,2-Diacyl-sn-glycerol (R03435, EC 3.1.4.11). Catalysed by phosphatidylinositol phospholipase C, gamma-1: PLCG1; phosphatidylinositol phospholipase C, delta: PLCD4, PLCD3, PLCD1; phosphatidylinositol phospholipase C, beta: PLCB1, PLCB4, PLCB3, PLCB2; phosphatidylinositol phospholipase C, gamma-2: PLCG2; phosphatidylinositol phospholipase C, epsilon: PLCE1; phosphatidylinositol phospholipase C, zeta: PLCZ1.
  D-myo-Inositol 1,4,5-trisphosphate => 1D-myo-Inositol 1,4-bisphosphate. D-myo-Inositol 1,4,5-trisphosphate + H2O <=> 1D-myo-Inositol 1,4-bisphosphate + Orthophosphate (R03394, EC 3.1.3.56). Catalysed by inositol polyphosphate 5-phosphatase INPP5A: INPP5A (114221763).
  1D-myo-Inositol 1,4-bisphosphate => myo-Inositol 4-phosphate. 1D-myo-Inositol 1,3,4-trisphosphate + H2O <=> D-myo-Inositol 3,4-bisphosphate + Orthophosphate (R03427, EC 3.1.3.57). Catalysed by inositol polyphosphate 1-phosphatase: INPP1 (114223619).
  myo-Inositol 4-phosphate => myo-Inositol. myo-Inositol 4-phosphate + H2O <=> myo-Inositol + Orthophosphate (R01186, EC 3.1.3.25). Catalysed by myo-inositol-1(or 4)-monophosphatase: IMPA2, IMPA1.
  D-myo-Inositol 1,4,5-trisphosphate => 1D-myo-Inositol 1,3,4,5-tetrakisphosphate. ATP + D-myo-Inositol 1,4,5-trisphosphate <=> ADP + 1D-myo-Inositol 1,3,4,5-tetrakisphosphate (R03433, EC 2.7.1.127). Catalysed by 1D-myo-inositol-triphosphate 3-kinase: ITPKC (114202462), ITPKA (114202776), 114202782, ITPKB (114215530).
  1D-myo-Inositol 1,3,4,5-tetrakisphosphate => 1D-myo-Inositol 1,3,4-trisphosphate. 1D-myo-Inositol 1,3,4,5-tetrakisphosphate + H2O <=> 1D-myo-Inositol 1,3,4-trisphosphate + Orthophosphate (R03430, EC 3.1.3.56). Catalysed by inositol polyphosphate 5-phosphatase INPP5A: INPP5A.
  1D-myo-Inositol 1,3,4-trisphosphate => D-myo-Inositol 3,4-bisphosphate. 1D-myo-Inositol 1,4-bisphosphate + H2O <=> myo-Inositol 4-phosphate + Orthophosphate (R03393, EC 3.1.3.57). Catalysed by inositol polyphosphate 1-phosphatase: INPP1.
  1D-myo-Inositol 1,3,4-trisphosphate => 1D-myo-Inositol 1,3,4,6-tetrakisphosphate. ATP + 1D-myo-Inositol 1,3,4-trisphosphate <=> ADP + 1D-myo-Inositol 1,3,4,6-tetrakisphosphate (R03429, EC 2.7.1.159). Catalysed by inositol-1,3,4-trisphosphate 5/6-kinase / inositol-tetrakisphosphate 1-kinase: ITPK1 (114205219).
  1D-myo-Inositol 1,3,4,6-tetrakisphosphate => 1D-myo-Inositol 1,3,4,5,6-pentakisphosphate. ATP + 1D-myo-Inositol 1,3,4,6-tetrakisphosphate <=> ADP + 1D-myo-Inositol 1,3,4,5,6-pentakisphosphate (R03478, EC 2.7.1.140). Catalysed by inositol-polyphosphate multikinase: IPMK (114224749).
  1D-myo-Inositol 1,3,4,5,6-pentakisphosphate => Phytic acid. Phytic acid + ADP <=> 1D-myo-Inositol 1,3,4,5,6-pentakisphosphate + ATP (R05202, EC 2.7.1.158). Catalysed by inositol-pentakisphosphate 2-kinase: IPPK (114200757).
  Phytic acid => 1-Diphosinositol pentakisphosphate. ATP + Phytic acid <=> ADP + 1-Diphosinositol pentakisphosphate (R05799, EC 2.7.4.24). Catalysed by inositol-hexakisphosphate/diphosphoinositol-pentakisphosphate 1-kinase: PPIP5K2 (114208671), PPIP5K1 (114226559).
  1-Diphosinositol pentakisphosphate => 1D-myo-Inositol 1,5-bis(diphosphate) 2,3,4,6-tetrakisphosphate. ATP + 1-Diphosinositol pentakisphosphate <=> ADP + 1D-myo-Inositol 1,5-bis(diphosphate) 2,3,4,6-tetrakisphosphate (R10548, EC 2.7.4.21). Catalysed by inositol-hexakisphosphate 5-kinase: IP6K3 (114222175), IP6K1 (114225008), IP6K2 (114225057).
  Phytic acid => 5-PP-InsP5. ATP + Phytic acid <=> ADP + 5-PP-InsP5 (R09087, EC 2.7.4.21). Catalysed by inositol-hexakisphosphate 5-kinase: IP6K3, IP6K1, IP6K2.
  5-PP-InsP5 => 1D-myo-Inositol 1,5-bis(diphosphate) 2,3,4,6-tetrakisphosphate. ATP + 5-PP-InsP5 <=> ADP + 1D-myo-Inositol 1,5-bis(diphosphate) 2,3,4,6-tetrakisphosphate (R08964, EC 2.7.4.24). Catalysed by inositol-hexakisphosphate/diphosphoinositol-pentakisphosphate 1-kinase: PPIP5K2, PPIP5K1.
  1D-myo-Inositol 1,3,4-trisphosphate => D-myo-Inositol 1,3-bisphosphate. 1D-myo-Inositol 1,3,4-trisphosphate + H2O <=> D-myo-Inositol 1,3-bisphosphate + Orthophosphate (R10950, EC 3.1.3.66). Catalysed by inositol polyphosphate-4-phosphatase: INPP4B (114208271), INPP4A (114209790).
  D-myo-Inositol 1,3-bisphosphate => Inositol 1-phosphate. D-myo-Inositol 1,3-bisphosphate + H2O <=> Inositol 1-phosphate + Orthophosphate (R03330, EC 3.1.3.64). Catalysed by myotubularin: MTM1 (114200005).
  1D-myo-Inositol 1,3,4,5-tetrakisphosphate => 1D-myo-Inositol 1,3,4,5,6-pentakisphosphate. ATP + 1D-myo-Inositol 1,3,4,5-tetrakisphosphate <=> ADP + 1D-myo-Inositol 1,3,4,5,6-pentakisphosphate (R10953, EC 2.7.1.151). Catalysed by inositol-polyphosphate multikinase: IPMK.
  D-myo-Inositol 1,4,5-trisphosphate => 1D-myo-Inositol 1,4,5,6-tetrakisphosphate. ATP + D-myo-Inositol 1,4,5-trisphosphate <=> ADP + 1D-myo-Inositol 1,4,5,6-tetrakisphosphate (R05800, EC 2.7.1.151). Catalysed by inositol-polyphosphate multikinase: IPMK.
  1D-myo-Inositol 1,4,5,6-tetrakisphosphate => 1D-myo-Inositol 1,3,4,5,6-pentakisphosphate. ATP + 1D-myo-Inositol 1,4,5,6-tetrakisphosphate <=> ADP + 1D-myo-Inositol 1,3,4,5,6-pentakisphosphate (R05801, EC 2.7.1.151). Catalysed by inositol-polyphosphate multikinase: IPMK.
  1-Phosphatidyl-D-myo-inositol 4,5-bisphosphate => 1-Phosphatidyl-1D-myo-inositol 4-phosphate. 1-Phosphatidyl-D-myo-inositol 4,5-bisphosphate + H2O <=> 1-Phosphatidyl-1D-myo-inositol 4-phosphate + Orthophosphate (R04404, EC 3.1.3.36). Catalysed by inositol polyphosphate 5-phosphatase INPP5B/F: INPP5B (114217015), OCRL (114223719); inositol polyphosphate 5-phosphatase INPP5E: INPP5E (114201889); synaptojanin: SYNJ2 (114209223), SYNJ1 (114218275).
  1-Phosphatidyl-1D-myo-inositol 4-phosphate => 1-Phosphatidyl-1D-myo-inositol 3,4-bisphosphate. ATP + 1-Phosphatidyl-1D-myo-inositol 4-phosphate <=> ADP + 1-Phosphatidyl-1D-myo-inositol 3,4-bisphosphate (R05795, EC 2.7.1.154). Catalysed by phosphatidylinositol-4-phosphate 3-kinase: PIK3C2A (114219345), PIK3C2G (114221707), PIK3C2B (114221915); phosphoinositide-3-kinase regulatory subunit alpha/beta/delta: PIK3R3 (114224308), PIK3R1 (114224631), PIK3R2 (114226659).
  1-Phosphatidyl-1D-myo-inositol 3,4-bisphosphate => 1-Phosphatidyl-1D-myo-inositol 3-phosphate. D-myo-Inositol 3,4-bisphosphate + H2O <=> 1D-myo-Inositol 3-phosphate + Orthophosphate (R04372, EC 3.1.3.66). Catalysed by inositol polyphosphate-4-phosphatase: INPP4B, INPP4A.
  1-Phosphatidyl-1D-myo-inositol 3-phosphate => 1-Phosphatidyl-D-myo-inositol. 1-Phosphatidyl-1D-myo-inositol 3-phosphate + H2O <=> 1-Phosphatidyl-D-myo-inositol + Orthophosphate (R03363, EC 3.1.3.64, 3.1.3.67). Catalysed by myotubularin: MTM1; phosphatidylinositol-3,4,5-trisphosphate 3-phosphatase and dual-specificity protein phosphatase PTEN: PTEN (114210280), 114210281.
  1-Phosphatidyl-D-myo-inositol => 1-Phosphatidyl-1D-myo-inositol 3-phosphate. ATP + 1-Phosphatidyl-D-myo-inositol <=> ADP + 1-Phosphatidyl-1D-myo-inositol 3-phosphate (R03362, EC 2.7.1.137, 2.7.1.154). Catalysed by phosphatidylinositol 3-kinase: PIK3C3 (114205075); phosphatidylinositol-4-phosphate 3-kinase: PIK3C2A, PIK3C2G, PIK3C2B; phosphoinositide-3-kinase regulatory subunit alpha/beta/delta: PIK3R3, PIK3R1, PIK3R2.
  1-Phosphatidyl-1D-myo-inositol 3-phosphate => 1-Phosphatidyl-1D-myo-inositol 3,5-bisphosphate. ATP + 1-Phosphatidyl-1D-myo-inositol 3-phosphate <=> ADP + 1-Phosphatidyl-1D-myo-inositol 3,5-bisphosphate (R05802, EC 2.7.1.150). Catalysed by 1-phosphatidylinositol-3-phosphate 5-kinase: PIKFYVE (114215966).
  1-Phosphatidyl-1D-myo-inositol 3,5-bisphosphate => 1-Phosphatidyl-1D-myo-inositol 5-phosphate. 1-Phosphatidyl-1D-myo-inositol 3,5-bisphosphate + H2O <=> 1-Phosphatidyl-1D-myo-inositol 5-phosphate + Orthophosphate (R10928, EC 3.1.3.95). Catalysed by myotubularin: MTM1; myotubularin-related protein 1/2: MTMR1 (114200007), MTMR2 (114221575); myotubularin-related protein 3/4: MTMR4 (114213826), MTMR3 (114225140); myotubularin-related protein 6/7/8: MTMR7 (114206208), MTMR6 (114211636); myotubularin-related protein 14: MTMR14 (114207796).
  1-Phosphatidyl-1D-myo-inositol 5-phosphate => 1-Phosphatidyl-D-myo-inositol 4,5-bisphosphate. ATP + 1-Phosphatidyl-1D-myo-inositol 5-phosphate <=> ADP + 1-Phosphatidyl-D-myo-inositol 4,5-bisphosphate (R05803, EC 2.7.1.149). Catalysed by 1-phosphatidylinositol-5-phosphate 4-kinase: PIP4K2B (114198431), PIP4K2C (114214995), PIP4K2A (114217287).
  1-Phosphatidyl-D-myo-inositol 4,5-bisphosphate => Phosphatidylinositol-3,4,5-trisphosphate. ATP + 1-Phosphatidyl-D-myo-inositol 4,5-bisphosphate <=> ADP + Phosphatidylinositol-3,4,5-trisphosphate (R04545, EC 2.7.1.153). Catalysed by phosphatidylinositol-4,5-bisphosphate 3-kinase catalytic subunit alpha/beta/delta: PIK3CB (114205617), PIK3CA (114206954), PIK3CD (114213130); phosphoinositide-3-kinase regulatory subunit alpha/beta/delta: PIK3R3, PIK3R1, PIK3R2.
  Phosphatidylinositol-3,4,5-trisphosphate => 1-Phosphatidyl-D-myo-inositol 4,5-bisphosphate. Phosphatidylinositol-3,4,5-trisphosphate + H2O <=> 1-Phosphatidyl-D-myo-inositol 4,5-bisphosphate + Orthophosphate (R04513, EC 3.1.3.67). Catalysed by phosphatidylinositol-3,4,5-trisphosphate 3-phosphatase and dual-specificity protein phosphatase PTEN: PTEN, 114210281.
  1-Phosphatidyl-D-myo-inositol 4,5-bisphosphate => 1-Phosphatidyl-1D-myo-inositol 5-phosphate. 1-Phosphatidyl-D-myo-inositol 4,5-bisphosphate + H2O <=> 1-Phosphatidyl-1D-myo-inositol 5-phosphate + Orthophosphate (R08981, EC 3.1.3.78). Catalysed by phosphatidylinositol-4,5-bisphosphate 4-phosphatase: PIP4P2 (114216080), PIP4P1 (114221365).
  Phosphatidylinositol-3,4,5-trisphosphate => 1-Phosphatidyl-1D-myo-inositol 3,4-bisphosphate. Phosphatidylinositol-3,4,5-trisphosphate + H2O <=> 1-Phosphatidyl-1D-myo-inositol 3,4-bisphosphate + Orthophosphate (R09827, EC 3.1.3.36, 3.1.3.86). Catalysed by inositol polyphosphate 5-phosphatase INPP5B/F: INPP5B, OCRL; phosphatidylinositol-3,4,5-trisphosphate 5-phosphatase 1: INPP5D (114210786); phosphatidylinositol-3,4,5-trisphosphate 5-phosphatase 2: INPPL1 (114218704); inositol polyphosphate 5-phosphatase INPP5E: INPP5E; synaptojanin: SYNJ2, SYNJ1.
  1-Phosphatidyl-1D-myo-inositol 3,4-bisphosphate => 1-Phosphatidyl-1D-myo-inositol 4-phosphate. 1-Phosphatidyl-1D-myo-inositol 3,4-bisphosphate + H2O <=> 1-Phosphatidyl-1D-myo-inositol 4-phosphate + Orthophosphate (R06875, EC 3.1.3.64). Catalysed by myotubularin: MTM1.
  1-Phosphatidyl-1D-myo-inositol 4-phosphate => 1,2-Diacyl-sn-glycerol + 1D-myo-Inositol 1,4-bisphosphate. 1-Phosphatidyl-1D-myo-inositol 4-phosphate + H2O <=> 1D-myo-Inositol 1,4-bisphosphate + 1,2-Diacyl-sn-glycerol (R10952, EC 3.1.4.11). Catalysed by phosphatidylinositol phospholipase C, gamma-1: PLCG1; phosphatidylinositol phospholipase C, delta: PLCD4, PLCD3, PLCD1; phosphatidylinositol phospholipase C, beta: PLCB1, PLCB4, PLCB3, PLCB2; phosphatidylinositol phospholipase C, gamma-2: PLCG2; phosphatidylinositol phospholipase C, epsilon: PLCE1; phosphatidylinositol phospholipase C, zeta: PLCZ1.
  1-Phosphatidyl-1D-myo-inositol 4-phosphate => 1-Phosphatidyl-D-myo-inositol. 1-Phosphatidyl-1D-myo-inositol 4-phosphate + H2O <=> 1-Phosphatidyl-D-myo-inositol + Orthophosphate (R11680, EC 3.1.3.-). Catalysed by phosphatidylinositol 4-phosphatase: SACM1L (114196381); phosphatidylinositol 4-phosphatase: INPP5F (114223094).
  1-Phosphatidyl-D-myo-inositol => 1-Phosphatidyl-1D-myo-inositol 5-phosphate. ATP + 1-Phosphatidyl-D-myo-inositol <=> ADP + 1-Phosphatidyl-1D-myo-inositol 5-phosphate (R10951, EC 2.7.1.150). Catalysed by 1-phosphatidylinositol-3-phosphate 5-kinase: PIKFYVE.

Other genes on the map:
  CALM3 (114197096): calmodulin-3 [K02183]
  114197118: calmodulin-like [K02183]
  CALM1 (114204978): calmodulin-1 [K02183]
  CALML4 (114206437): calmodulin-like protein 4 isoform X1 [K02183]
  114209406: calmodulin-like [K02183]
  CALM2 (114209774): calmodulin-2 [K02183]
  CALML6 (114213217): calmodulin-like protein 6 [K02183]
  114217752: calmodulin-like [K02183]
  114217770: LOW QUALITY PROTEIN: calmodulin-like protein 3 [K02183]
  114218775: calmodulin-like [K02183]
  PRKCA (114196710): protein kinase C alpha type [K02677; EC 2.7.11.13]
  ITPR1 (114207665): inositol 1,4,5-trisphosphate receptor type 1 isoform X1 [K04958]
  ITPR2 (114216613): inositol 1,4,5-trisphosphate receptor type 2 [K04959]
  ITPR3 (114222155): inositol 1,4,5-trisphosphate receptor type 3 isoform X1 [K04960]
  BPNT2 (114220891): inositol monophosphatase 3 [K15759; EC 3.1.3.7]
  PRKCB (114198767): protein kinase C beta type isoform X1 [K19662; EC 2.7.11.13]
  114202995: protein kinase C alpha type-like [K19662; EC 2.7.11.13]
  114202996: protein kinase C alpha type-like [K19662; EC 2.7.11.13]
  PRKCG (114201798): protein kinase C gamma type isoform X1 [K19663; EC 2.7.11.13]
